One subsystem of AGORA2 Coprococcus sp HPP0074, a genome-scale metabolic model of Coprococcus sp HPP0074, version 2.01: 43 reactions and 23 genes.

1. CDP-glycerol polyglycerophosphate glycerophosphotransferase
   N-Acetyl-beta-D-mannosaminyl-1,4-N-acetyl-D- glucosaminyldiphosphoundecaprenol + 45 CDPglycerol <-> 45 CMP + 45 H+ + Prenol-45n teichoic acid  (cytosol)
   MetaNetX MNXR28650

2. D-alanine-polyphosphoribitol ligase
   45 D-alanine + 45 ATP + Prenol-45n teichoic acid -> 45 AMP + 45 H2O + 45 Diphosphate + Prenol-45n teichoic acid-alanine substituted  (cytosol)
   MetaNetX MNXR28649

3. Teichoic acid D-alanine substituted export
   Peptidoglycan polymer (n-1 subunits) + Prenol-45n teichoic acid-alanine substituted <-> glycerol teichoic acid (n=45), linked, D-ala substituted + Undecaprenyl phosphate  (cytosol)
   Genes: unknown gene and HMPREF1215_RS08530
   MetaNetX MNXR28654

4. UDP-N-acetylglucosamine:undecaprenylphosphate N-acetylglucosamine -1-phosphate transferase, EC 2.7.8.33
   UDP-N-acetyl-alpha-D-glucosamine(2-) + Undecaprenyl phosphate -> UMP + Undecaprenyl diphospho N-acetyl-glucosamine  (cytosol)
   MetaNetX MNXR81467

5. Minor teichoic acid synthesis (n=30)
   H2O + 30 UDP-N-acetyl-D-galactosamine(2-) + 30 UDPglucose <-> minor teichoic acid (acetylgalactosamine glucose phosphate, n=30) + 30 UDP + 30 UMP  (cytosol)
   MetaNetX MNXR84311

6. phospho-N-acetylmuramoyl-pentapeptide-transferase (gamma-glutamate), EC 2.7.8.13
   UDP-N-acetylmuramoyl-L-alanyl-gamma-D-glutamyl-L-lysyl-D-alanyl-D-alanine + Undecaprenyl phosphate -> Undecaprenyl-diphospho-N-acetylmuramoyl-L-alanyl-gamma-D-glutamyl-L-lysyl-D-alanyl-D-alanine + UMP  (cytosol)
   Genes: HMPREF1215_RS04945 or HMPREF1215_RS08395
   MetaNetX MNXR55822

7. UDP-N-acetylglucosamine-N-acetylmuramyl-(pentapeptide)pyrophosphoryl-undecaprenol N-acetylglucosamine transferase, EC 2.4.1.227
   Undecaprenyl-diphospho-N-acetylmuramoyl-L-alanyl-gamma-D-glutamyl-L-lysyl-D-alanyl-D-alanine + UDP-N-acetyl-alpha-D-glucosamine(2-) -> H+ + Undecaprenyl-diphospho-N-acetylmuramoyl-(N-acetylglucosamine)-L-alanyl-gamma-D-glutamyl-L-lysyl-D-alanyl-D-alanine + UDP  (cytosol)
   Genes: HMPREF1215_RS09955
   MetaNetX MNXR55984

8. glutamine synthetase (uaaGgla), EC 6.3.1.2
   ATP + Ammonium + Undecaprenyl-diphospho-N-acetylmuramoyl-(N-acetylglucosamine)-L-alanyl-gamma-D-glutamyl-L-lysyl-D-alanyl-D-alanine -> ADP + H+ + phosphate + Undecaprenyl-diphospho-N-acetylmuramoyl-(N-acetylglucosamine)-L-alanyl-D-isoglutaminyl-L-lysyl-D-alanyl-D-alanine  (cytosol)
   Genes: HMPREF1215_RS06695 or HMPREF1215_RS08040
   MetaNetX MNXR83020

9. phospho-N-acetylmuramoyl-pentapeptide-transferase (meso-2,6-diaminopimelate), EC 2.7.8.13
   Undecaprenyl phosphate + UDP-N-acetylmuramoyl-L-alanyl-D-glutamyl-meso-2,6-diaminopimeloyl-D-alanyl-D-alanine -> Undecaprenyl-diphospho-N-acetylmuramoyl-L-alanyl-D-glutamyl-meso-2,6-diaminopimeloyl-D-alanyl-D-alanine + UMP  (cytosol)
   Genes: HMPREF1215_RS04945 or HMPREF1215_RS08395
   MetaNetX MNXR4101

10. UDP-N-acetylglucosamine-N-acetylmuramyl-(pentapeptide)pyrophosphoryl-undecaprenol N-acetylglucosamine transferase, EC 2.4.1.227
   UDP-N-acetyl-alpha-D-glucosamine(2-) + Undecaprenyl-diphospho-N-acetylmuramoyl-L-alanyl-D-glutamyl-meso-2,6-diaminopimeloyl-D-alanyl-D-alanine -> H+ + Undecaprenyl-diphospho-N-acetylmuramoyl-(N-acetylglucosamine)-L-ala-D-glu-meso-2,6-diaminopimeloyl-D-ala-D-ala + UDP  (cytosol)
   Genes: HMPREF1215_RS09955
   MetaNetX MNXR55985

11. glutamine synthetase (uaagmda), EC 6.3.1.2
   ATP + Ammonium + Undecaprenyl-diphospho-N-acetylmuramoyl-(N-acetylglucosamine)-L-ala-D-glu-meso-2,6-diaminopimeloyl-D-ala-D-ala -> ADP + H+ + phosphate + Undecaprenyl-diphospho-N-acetylmuramoyl-(N-acetylglucosamine)-L-alanyl-D-glutaminyl-meso-2,6-diaminopimeloyl-D-alanyl-D-alanine  (cytosol)
   Genes: HMPREF1215_RS08040 or HMPREF1215_RS06695
   MetaNetX MNXR83021

12. Peptidoglycan subunit synthesis
   Peptidoglycan polymer (n-1 subunits) + H+ + Undecaprenyl-diphospho-N-acetylmuramoyl-(N-acetylglucosamine)-L-ala-D-glu-meso-2,6-diaminopimeloyl-D-ala-D-ala -> Peptidoglycan polymer (n subunits) + CO2 + Undecaprenyl diphosphate  (cytosol)
   Genes: HMPREF1215_RS08795 or HMPREF1215_RS07465
   MetaNetX MNXR67415

13. undecaprenyl-diphosphatase, EC 3.6.1.27
   H2O + Undecaprenyl diphosphate -> H+ + phosphate + Undecaprenyl phosphate  (cytosol)
   Genes: HMPREF1215_RS14300
   MetaNetX MNXR55989

14. Teichoic acid glucose substituted export
   Peptidoglycan polymer (n-1 subunits) + Prenol-45n teichoic acid-glucose substituted <-> glycerol teichoic acid (n=45), linked, glucose substituted + Undecaprenyl phosphate  (cytosol)
   Genes: HMPREF1215_RS08530 and unknown gene
   MetaNetX MNXR28653

15. Teichoic acid unsubstituted export
   Peptidoglycan polymer (n-1 subunits) + Prenol-45n teichoic acid <-> glycerol teichoic acid (n=45), linked, unsubstituted + Undecaprenyl phosphate  (cytosol)
   Genes: unknown gene and HMPREF1215_RS08530
   MetaNetX MNXR28652

16. Polyglycerol-phosphate alpha-glucosyltransferase
   Prenol-45n teichoic acid + 45 UDPglucose <-> 45 H+ + Prenol-45n teichoic acid-glucose substituted + 45 UDP  (cytosol)
   MetaNetX MNXR80491

17. glucosamine-1-phosphate N-acetyltransferase, EC 2.3.1.157
   Acetyl-CoA + D-Glucosamine 1-phosphate -> N-Acetyl-D-glucosamine 1-phosphate + CoA + H+  (cytosol)
   Genes: HMPREF1215_RS02355 and unknown gene
   MetaNetX MNXR2417

18. glutamine synthetase (uaaAgld), EC 6.3.1.2
   ATP + Ammonium + Undecaprenyl-diphospho-N-acetylmuramoyl-(N-acetylglucosamine)-L-alanyl-D-glutamyl-L-lysyl-D-alanyl-D-alanine -> ADP + H+ + phosphate + Undecaprenyl-diphospho-N-acetylmuramoyl-(N-acetylglucosamine)-L-alanyl-D-glutaminyl-L-lysyl-D-alanyl-D-alanine  (cytosol)
   Genes: HMPREF1215_RS08040 or HMPREF1215_RS06695
   MetaNetX MNXR83019

19. Hexadecanoyl(palmitoyl)-glycerol-3-phosphate O-acyltransferase
   Glycerol 3-phosphate + fa6coa,Iso-C16:0 CoA Isohexadecanoyl-CoA <-> 1-hexadecanoyl-sn-glycerol 3-phosphate + CoA  (cytosol)
   Genes: HMPREF1215_RS03000 and (HMPREF1215_RS06850 or HMPREF1215_RS05770)
   MetaNetX MNXR80496

20. isoheptadecanoyl-UDP-glucosyltransferase (monoglucosyl)
   1,2-Diisoheptadecanoyl-sn-glycerol + UDPglucose <-> H+ + Monoglucosyl-1,2 diisoheptadecanoylglycerol + UDP  (cytosol)
   Genes: HMPREF1215_RS05765
   MetaNetX MNXR80528

21. isoheptadecanoyl-UDP-glucosyltransferase (diglucosyl)
   Monoglucosyl-1,2 diisoheptadecanoylglycerol + UDPglucose <-> Diglucosyl-1,2 diisoheptadecanoylglycerol + H+ + UDP  (cytosol)
   Genes: HMPREF1215_RS05765
   MetaNetX MNXR80519

22. isopentadecanoyl-UDP-glucosyltransferase (monoglucosyl)
   1,2-Diisopentadecanoyl-sn-glycerol + UDPglucose <-> H+ + Monoglucosyl-1,2 diisopentadecanoylglycerol + UDP  (cytosol)
   Genes: HMPREF1215_RS05765
   MetaNetX MNXR80531

23. isopentadecanoyl-UDP-glucosyltransferase (diglucosyl)
   Monoglucosyl-1,2 diisopentadecanoylglycerol + UDPglucose <-> Diglucosyl-1,2 diisopentadecanoylglycerol + H+ + UDP  (cytosol)
   Genes: HMPREF1215_RS05765
   MetaNetX MNXR80522

24. isotetradecanoyl-UDP-glucosyltransferase (monoglucosyl)
   1,2-Diisotetradecanoyl-sn-glycerol + UDPglucose <-> H+ + Monoglucosyl-1,2 diisotetradecanoylglycerol + UDP  (cytosol)
   Genes: HMPREF1215_RS05765
   MetaNetX MNXR80530

25. isotetradecanoyl-UDP-glucosyltransferase (diglucosyl)
   Monoglucosyl-1,2 diisotetradecanoylglycerol + UDPglucose <-> Diglucosyl-1,2 diisotetradecanoylglycerol + H+ + UDP  (cytosol)
   Genes: HMPREF1215_RS05765
   MetaNetX MNXR80521

26. isohexadecanoyl-UDP-glucosyltransferase (monoglucosyl)
   1,2-Diisohexadecanoyl-sn-glycerol + UDPglucose <-> H+ + Monoglucosyl-1,2 diisohexadecanoylglycerol + UDP  (cytosol)
   Genes: HMPREF1215_RS05765
   MetaNetX MNXR80533

27. isohexadecanoyl-UDP-glucosyltransferase (diglucosyl)
   Monoglucosyl-1,2 diisohexadecanoylglycerol + UDPglucose <-> Diglucosyl-1,2 diisohexadecanoylglycerol + H+ + UDP  (cytosol)
   Genes: HMPREF1215_RS05765
   MetaNetX MNXR80524

28. Myristoyl-UDP-glucosyltransferase monoglucosyl
   1,2-Diacyl-sn-glycerol (ditetradecanoyl, n-C14:0) + UDPglucose <-> H+ + Monoglucosyl-1,2 dimyristoylglycerol + UDP  (cytosol)
   Genes: HMPREF1215_RS05765
   MetaNetX MNXR80526

29. Myristoyl-UDP-glucosyltransferase diglucosyl
   Monoglucosyl-1,2 dimyristoylglycerol + UDPglucose <-> Diglucosyl-1,2 dimyristoylglycerol + H+ + UDP  (cytosol)
   Genes: HMPREF1215_RS05765
   MetaNetX MNXR80517

30. phosphoglucosamine mutase, EC 5.4.2.10
   D-Glucosamine 1-phosphate <-> D-Glucosamine 6-phosphate  (cytosol)
   Genes: HMPREF1215_RS13900 or HMPREF1215_RS13250
   MetaNetX MNXR4183

31. Palmitoyl-UDP-glucosyltransferase monoglucosyl
   1,2-Diacyl-sn-glycerol (dihexadecanoyl, n-C16:0) + UDPglucose <-> H+ + Monoglucosyl-1,2 dipalmitoylglycerol + UDP  (cytosol)
   Genes: HMPREF1215_RS05765
   MetaNetX MNXR80525

32. Palmitoyl-UDP-glucosyltransferase diglucosyl
   Monoglucosyl-1,2 dipalmitoylglycerol + UDPglucose <-> Diglucosyl-1,2 dipalmitoylglycerol + H+ + UDP  (cytosol)
   Genes: HMPREF1215_RS05765
   MetaNetX MNXR80516

33. Stearoyl-glycerol-3-phosphate O-acyltransferase
   Glycerol 3-phosphate + Stearoyl-CoA (n-C18:0CoA) -> 1-octadecanoyl-sn-glycerol 3-phosphate + CoA  (cytosol)
   Genes: HMPREF1215_RS03000 and (HMPREF1215_RS05770 or HMPREF1215_RS06850)
   MetaNetX MNXR92341

34. Stearoyl-UDP-glucosyltransferase monoglucosyl
   1,2-Diacyl-sn-glycerol (dioctadecanoyl, n-C18:0) + UDPglucose -> H+ + Monoglucosyl-1,2 distearoylglycerol + UDP  (cytosol)
   Genes: HMPREF1215_RS05765
   MetaNetX MNXR94335

35. Stearoyl-UDP-glucosyltransferase diglucosyl
   Monoglucosyl-1,2 distearoylglycerol + UDPglucose -> Diglucosyl-1,2 distearoylglycerol + H+ + UDP  (cytosol)
   Genes: HMPREF1215_RS05765
   MetaNetX MNXR80518

36. Tetradecanoyl-CoA(myristoyl)-glycerol-3-phosphate O-acyltransferase
   Glycerol 3-phosphate + Tetradecanoyl-CoA (n-C14:0CoA) <-> 1-tetradecanoyl-sn-glycerol 3-phosphate + CoA  (cytosol)
   Genes: (HMPREF1215_RS05770 or HMPREF1215_RS06850) and HMPREF1215_RS03000
   MetaNetX MNXR28660

37. DTDP-4-Dehydrorhamnose 3, 5-Epimerase, EC 5.1.3.13
   dTDP-4-dehydro-6-deoxy-alpha-D-glucose(2-) -> dTDP-4-dehydro-6-deoxy-L-mannose(2-)  (cytosol)
   Genes: HMPREF1215_RS08540
   MetaNetX MNXR74752

38. UDP-N-acetylenolpyruvoylglucosamine reductase, EC 1.1.1.158
   H+ + NADPH + UDP-N-acetyl-3-O-(1-carboxyvinyl)-D-glucosamine -> NADP+ + UDP-N-acetylmuramate  (cytosol)
   Genes: HMPREF1215_RS12040 or HMPREF1215_RS05680
   MetaNetX MNXR55988

39. UDP-N-acetylmuramoyl-L-alanine synthetase, EC 6.3.2.8
   L-alanine + ATP + UDP-N-acetylmuramate -> ADP + H+ + phosphate + UDP-N-acetylmuramoyl-L-alanine  (cytosol)
   Genes: HMPREF1215_RS13945
   MetaNetX MNXR55986

40. UDP-N-acetylmuramoyl-L-alanyl-D-glutamate synthetase, EC 6.3.2.9
   ATP + D-Glutamate + UDP-N-acetylmuramoyl-L-alanine -> ADP + H+ + phosphate + UDP-N-acetylmuramoyl-L-alanyl-D-glutamate  (cytosol)
   Genes: HMPREF1215_RS08390
   MetaNetX MNXR5205

41. UDP-N-acetylmuramoyl-L-alanyl-D-glutamyl-meso-2,6-diaminopimelate synthetase, EC 6.3.2.13
   meso-2,6-Diaminoheptanedioate + ATP + UDP-N-acetylmuramoyl-L-alanyl-D-glutamate -> ADP + H+ + phosphate + UDP-N-acetylmuramoyl-L-alanyl-D-gamma-glutamyl-meso-2,6-diaminopimelate  (cytosol)
   Genes: HMPREF1215_RS07805
   MetaNetX MNXR5186

42. UDP-N-acetylmuramoyl-L-alanyl-D-glutamyl-meso-2,6-diaminopimeloyl-D-alanyl-D-alanine synthetase, EC 6.3.2.15
   D-Alanyl-D-alanine + ATP + UDP-N-acetylmuramoyl-L-alanyl-D-gamma-glutamyl-meso-2,6-diaminopimelate -> ADP + H+ + phosphate + UDP-N-acetylmuramoyl-L-alanyl-D-glutamyl-meso-2,6-diaminopimeloyl-D-alanyl-D-alanine  (cytosol)
   MetaNetX MNXR5251

43. Undecaprenyl diphosphate synthase, EC 2.5.1.31
   Farnesyl diphosphate + 8 Isopentenyl diphosphate -> 8 Diphosphate + Undecaprenyl diphosphate  (cytosol)
   Genes: HMPREF1215_RS05575
   MetaNetX MNXR55990

Subsystem: Cell wall biosynthesis